Gut microbiome atlas model msp_1890: Peptidoglycan biosynthesis
Organism: unclassified Anaeroplasmataceae (metagenomic species pangenome msp_1890)
3 reactions.
The model file names no subsystems; reactions are grouped by the subsystem or pathway that their identifiers have in BiGG, VMH, KEGG or MetaCyc, so a group may be only a fragment of its pathway.

1. Undecaprenyl-diphosphate phosphohydrolase, EC 3.6.1.27
   H2O + Bactoprenyl diphosphate → Phosphate + H+ + Undecaprenylphosphate  (cytosol)

2. UDPMurAc(oyl-L-Ala-D-gamma-Glu-L-Lys-D-Ala-D-Ala):undecaprenyl-, EC 2.7.8.13
   Undecaprenylphosphate + UDP-N-acetylmuramoyl-L-alanyl-D-glutamyl-6-carboxy-L-lysyl-D-alanyl- D-alanine ⇌ UMP + Undecaprenyl-diphospho-N-acetylmuramoyl-L-alanyl-D-glutamyl-meso-2-6-diaminopimeloyl-D-alanyl-D-alanine  (cytosol)

3. UDP-N-acetylglucosamine-N-acetylmuramyl-(pentapeptide)pyrophosphoryl-undecaprenol N-acetylglucosamine transferase, EC 2.4.1.227
   UDP-N-acetylglucosamine + Undecaprenyl-diphospho-N-acetylmuramoyl-L-alanyl-D-glutamyl-meso-2-6-diaminopimeloyl-D-alanyl-D-alanine ⇌ UDP + Undecaprenyl-diphospho-N-acetylmuramoyl--N-acetylglucosamine-L-ala-D-glu-meso-2-6-diaminopimeloyl-D-ala-D-ala  (cytosol)